xyloglucan biosynthesis

Organism: Oropetium thomaeum
Source: OthomaeumCyc enzyme list, placed on PMN pathways by enzyme name (computationally predicted pathway/genome database)

Reaction steps:
1. UDP-α-D-glucose + a 1,4-β-D-glucan => a 1,4-β-D-glucan + UDP (EC 2.4.1.168; RXN-12419)
   no enzyme is linked to this step in the database
2. a 1,4-β-D-glucan + UDP-α-D-xylose => a GXGG xylogulcan + UDP (EC 2.4.2.39; RXN-9461)
   enzyme: xyloglucan 6-xylosyltransferase, encoded by Oropetium_20150105_01056, Oropetium_20150105_13890, Oropetium_20150105_11336, Oropetium_20150105_05838, Oropetium_20150105_20505, Oropetium_20150105_20512, Oropetium_20150105_20510, Oropetium_20150105_07705, Oropetium_20150105_22478, Oropetium_20150105_15049, Oropetium_20150105_03523, Oropetium_20150105_10956, Oropetium_20150105_19196, Oropetium_20150105_23349, Oropetium_20150105_01095
3. a GXGG xylogulcan + 2 UDP-α-D-xylose => an XXXG xylogulcan + 2 UDP + 2 H+ (EC 2.4.2.39; RXN-12415)
   enzyme: xyloglucan 6-xylosyltransferase, encoded by Oropetium_20150105_01056, Oropetium_20150105_13890, Oropetium_20150105_11336, Oropetium_20150105_05838, Oropetium_20150105_20505, Oropetium_20150105_20512, Oropetium_20150105_20510, Oropetium_20150105_07705, Oropetium_20150105_22478, Oropetium_20150105_15049, Oropetium_20150105_03523, Oropetium_20150105_10956, Oropetium_20150105_19196, Oropetium_20150105_23349, Oropetium_20150105_01095
4. UDP-α-D-galactose + an XXXG xylogulcan => an XXLG xylogulcan + UDP (RXN-9462)
   enzyme: xyloglucan galactosyltransferase, encoded by Oropetium_20150105_01443, Oropetium_20150105_21795, Oropetium_20150105_01441, Oropetium_20150105_19952, Oropetium_20150105_10698, Oropetium_20150105_16574, Oropetium_20150105_17577, Oropetium_20150105_00055
5. UDP-α-D-galactose + an XXLG xylogulcan => an XLLG xylogulcan + UDP (RXN-12418)
   no enzyme is linked to this step in the database
6. GDP-β-L-fucose + an XLLG xylogulcan => an XLFG xylogulcan + GDP + H+ (EC 2.4.1; RXN-9463)
   no enzyme is linked to this step in the database

Genes (23): Oropetium_20150105_01056, Oropetium_20150105_13890, Oropetium_20150105_11336, Oropetium_20150105_05838, Oropetium_20150105_20505, Oropetium_20150105_20512, Oropetium_20150105_20510, Oropetium_20150105_07705, Oropetium_20150105_22478, Oropetium_20150105_15049, Oropetium_20150105_03523, Oropetium_20150105_10956, Oropetium_20150105_19196, Oropetium_20150105_23349, Oropetium_20150105_01095, Oropetium_20150105_01443, Oropetium_20150105_21795, Oropetium_20150105_01441, Oropetium_20150105_19952, Oropetium_20150105_10698, Oropetium_20150105_16574, Oropetium_20150105_17577, Oropetium_20150105_00055

Identifier: PWY-5936
Pathway class: Polysaccharide Biosynthesis
Evidence in the reference record: experimental
References: PMID 17011813, 12837954, 12032363

Summary (from the reference record of this pathway):
General Background Xyloglucan is the major component of the hemicellulose in cell walls of dicotyledon type I and non-graminaceous monocotyledons plants. It also exists in some seeds of trees growing in the tropical zone. Xyloglucan interacts with cellulose microfibrils via hydrogen bonds to form a structural network that is assumed to play a key role in cell wall integrity. Cross-linking between the xyloglucan chains is a major factor in the stability of the resulting three-dimensional matrix. Xyloglucan has a backbone of β-1,4-linked glucose residues, most of which are substituted in C-6 by α-D-xylosyl residues [PMID 8252539]. Some of the xylosyl residues are further substituted by (1,2)-β-D-galactosyl residues, and some of the galactosyl residues are capped by (1,2)-α-L-fucose [PMID 12837954, 17011813]. A common terminology uses G for basic non-substituted glucosyl units within a xylosylglycan, X for glucose residues substituted by α-D-xylose, L for glucose residues substituted by α-D-xylose and β-D-galactose, and F for glucose residues substituted by α-D-xylose, β-D-galactose and α-L-fucose. Fucosyl residues are typically absent from seed xyloglucans but present on the xyloglucans in the vegatative portions of the same plant. Most xylosylglucans consist of repeating heptasaccharide XXXG units. The average molecular weight of xyloglucan is more than 50 000. About This Pathway The biosynthesis of xyloglucan is still not well understood. It is well established that xyloglucan is assembled within Golgi stacks and transported in Golgi-derived vesicles to the cell wall. The glucan synthase that is involved in xyloglucan synthesis is likely encoded by AT3G28180 gene, characterized from Nasturtium and Arabidopsis [PMID 17488821]. Three xyloglucan 6-xylosyltransferase enzymes that catalyze the transfer of xylose from UDP-α-D-xylose onto β(1,4)-linked glucan chains have been reported from Arabidopsis thaliana [PMID 12032363, 16982611, 18557833]. Two of the enzymes (AT3G62720 and AT4G02500) were shown to preferentially add one xylose to unsubstituted glucans at the second position from the non-reducing end. When using cellohexaose (GGGGGG), the preferred substrate, the enzymes produced mostly GGXGGG, with GGXXGG also formed after long incubations with a high substrate ratio [PMID 16982611]. While the activity of the third enzyme, AT1G74380, has not been well characterized, it has been shown that a mutant lacking it shows a reduced xyloglucan content [PMID 18557833]. A xyloglucan galactosyltransferase (AT2G20370) that attaches an α-L-D-galactose residue specifically to the third xylose residue within the XXXG core structure has been reported from Arabidopsis [PMID 12837954]. Other galactosyltransferases may be necessary for galactosylation of other opsitions [PMID 15020758]. Finally, the Arabidopsis xyloglucan α-1,2-fucosyltransferase (AT2G03220) that attaches an α-L-fucose residue to the third xylose residue within the XXXG core structure has been identified and characterized [PMID 11854459].
